Pathway: Histidine metabolism - Paenibacillus hexagrammi
KEGG pathway phex00340
Organism: Paenibacillus hexagrammi (Prokaryotes > Bacteria > Bacilli > Paenibacillus)
Derived from the reference map by orthology, which does not show that the pathway is active here.
Only part of this genome's gene assignments is listed here.
Class: Metabolism > Amino acid metabolism

Histidine biosynthesis, PRPP => histidine (module M00026, complete in this genome):
Step 1: 5-Phospho-alpha-D-ribose 1-diphosphate <=> 1-(5-Phospho-D-ribosyl)-ATP. 1-(5-Phospho-D-ribosyl)-ATP + Diphosphate <=> ATP + 5-Phospho-alpha-D-ribose 1-diphosphate (R01071, EC 2.4.2.17). Catalysed by ATP phosphoribosyltransferase: hisG (L0M14_26495).
Step 2: 1-(5-Phospho-D-ribosyl)-ATP => Phosphoribosyl-AMP. 1-(5-Phospho-D-ribosyl)-ATP + H2O <=> Phosphoribosyl-AMP + Diphosphate (R04035, EC 3.6.1.31). Catalysed by phosphoribosyl-AMP cyclohydrolase / phosphoribosyl-ATP pyrophosphohydrolase: hisIE (L0M14_26465).
Step 3: Phosphoribosyl-AMP => 5-(5-Phospho-D-ribosylaminoformimino)-1-(5-phosphoribosyl)-imidazole-4-carboxamide. Phosphoribosyl-AMP + H2O <=> 5-(5-Phospho-D-ribosylaminoformimino)-1-(5-phosphoribosyl)-imidazole-4-carboxamide (R04037, EC 3.5.4.19). Catalysed by phosphoribosyl-AMP cyclohydrolase / phosphoribosyl-ATP pyrophosphohydrolase: hisIE.
Step 4: 5-(5-Phospho-D-ribosylaminoformimino)-1-(5-phosphoribosyl)-imidazole-4-carboxamide <=> N-(5'-Phospho-D-1'-ribulosylformimino)-5-amino-1-(5''-phospho-D-ribosyl)-4-imidazolecarboxamide (R04640, EC 5.3.1.16). Catalysed by phosphoribosylformimino-5-aminoimidazole carboxamide ribotide isomerase: hisA (L0M14_26475).
Step 5: N-(5'-Phospho-D-1'-ribulosylformimino)-5-amino-1-(5''-phospho-D-ribosyl)-4-imidazolecarboxamide => D-erythro-1-(Imidazol-4-yl)glycerol 3-phosphate. N-(5'-Phospho-D-1'-ribulosylformimino)-5-amino-1-(5''-phospho-D-ribosyl)-4-imidazolecarboxamide + L-Glutamine <=> D-erythro-1-(Imidazol-4-yl)glycerol 3-phosphate + 1-(5'-Phosphoribosyl)-5-amino-4-imidazolecarboxamide + L-Glutamate (R04558, EC 4.3.2.10). Catalysed by imidazole glycerol-phosphate synthase subunit HisF: hisF (L0M14_26470); imidazole glycerol-phosphate synthase subunit HisH: hisH (L0M14_26480).
Step 6: D-erythro-1-(Imidazol-4-yl)glycerol 3-phosphate => 3-(Imidazol-4-yl)-2-oxopropyl phosphate. D-erythro-1-(Imidazol-4-yl)glycerol 3-phosphate <=> 3-(Imidazol-4-yl)-2-oxopropyl phosphate + H2O (R03457, EC 4.2.1.19). Catalysed by imidazoleglycerol-phosphate dehydratase: hisB (L0M14_26485).
Step 7: 3-(Imidazol-4-yl)-2-oxopropyl phosphate <=> L-Histidinol phosphate. L-Histidinol phosphate + 2-Oxoglutarate <=> 3-(Imidazol-4-yl)-2-oxopropyl phosphate + L-Glutamate (R03243, EC 2.6.1.9). Catalysed by histidinol-phosphate aminotransferase: hisC (L0M14_14600), hisC (L0M14_24380).
Step 8: L-Histidinol phosphate => L-Histidinol. L-Histidinol phosphate + H2O <=> L-Histidinol + Orthophosphate (R03013, EC 3.1.3.15). Catalysed by histidinol-phosphatase (PHP family): L0M14_20840, hisJ (L0M14_26460).
Step 9: L-Histidinol => L-Histidinal. L-Histidinol + NAD+ <=> L-Histidinal + NADH + H+ (R03012, EC 1.1.1.23). Catalysed by histidinol dehydrogenase: hisD (L0M14_26490).
Step 10: L-Histidinal => L-Histidine. L-Histidinal + H2O + NAD+ <=> L-Histidine + NADH + H+ (R01163, EC 1.1.1.23). Catalysed by histidinol dehydrogenase: hisD.

Modules complete in this genome:
Histidine biosynthesis, PRPP => histidine (M00026)
